One subsystem of EMBL GEMs Altererythrobacter troitsensis JCM 17037, a genome-scale metabolic model of Altererythrobacter troitsensis JCM 17037: 5 reactions and 6 genes.
The model file names no subsystems; reactions are grouped by the subsystem or pathway that their identifiers have in BiGG, VMH, KEGG or MetaCyc, so a group may be only a fragment of its pathway.

- FAD + Glycerol 3-phosphate -> Dihydroxyacetone phosphate + FADH2 in the cytosol. Glycerol-3-phosphate dehydrogenase (FAD) (EC 1.1.99.5), encoded by WP_057884645.1.
- Butanoyl-CoA <-> Isobutyryl-CoA in the cytosol. Isobutyryl-CoA mutase (EC 5.4.99.13), no gene assigned.
- Myo-Inositol + NAD+ -> H+ + NADH + 2-Inosose in the cytosol. Inositol 2-dehydrogenase (EC 1.1.1.18), encoded by WP_057882138.1 or WP_083495462.1.
- Acetoacetate + Succinyl-CoA -> Acetoacetyl-CoA + Succinate in the cytosol. 3-oxoacid CoA-transferase (Succinyl-CoA: acetoacetate) (EC 2.8.3.5), encoded by WP_057881973.1 or (WP_057881971.1 and WP_057881973.1).
- ATP + Phosphate + Pyruvate -> AMP + H+ + Phosphoenolpyruvate + Diphosphate in the cytosol. Pyruvate,phosphate dikinase. (EC 2.7.9.1), encoded by WP_057882624.1.

Genes: WP_057884645.1, WP_057882138.1, WP_083495462.1, WP_057881973.1, WP_057881971.1, WP_057882624.1

Subsystem: Central Metabolism